Solute transport > carrier-mediated transport > DMT superfamily > solute transporter (TPPT)
Durio zibethinus, MapMan bin assignment (PLAZA 5.0)

Identifier: 24.2.1.7
Parent bin: Solute transport > carrier-mediated transport > DMT superfamily

Genes assigned to this bin (10):
Duzib128G0985, Duzib133G1519, Duzib150G1176, Duzib151G0866, Duzib168G1253, Duzib168G1703, Duzib168G1959, Duzib187G0119, Duzib187G1479, Duzib212G0485
